Acarbose and validamycin biosynthesis - Chryseobacterium taklimakanense
KEGG pathway ctak00525
Organism: Chryseobacterium taklimakanense (Prokaryotes > Bacteria > Bacteroidota > Chryseobacterium)
The steps and any description are KEGG's general ones. This genome's genes are matched to them by orthology.
Class: Metabolism > Biosynthesis of other secondary metabolites

Reactions:
- D-Glucose 1-phosphate => dTDP-glucose. dTTP + D-Glucose 1-phosphate <=> Diphosphate + dTDP-glucose (R02328, EC 2.7.7.24). Catalysed by glucose-1-phosphate thymidylyltransferase: rmlA (4412677_01068), gtaB (4412677_01126).
- dTDP-glucose => dTDP-4-oxo-6-deoxy-D-glucose. dTDP-glucose <=> dTDP-4-oxo-6-deoxy-D-glucose + H2O (R06513, EC 4.2.1.46). Catalysed by dTDP-glucose 4,6-dehydratase: rfbB (4412677_01070).

Compounds on the reference map, across all species:
D-Glucose 1-phosphate; dTDP-glucose; dTDP-4-amino-4,6-dideoxy-D-glucose; Acarbose; dTDP-4-oxo-6-deoxy-D-glucose; Validamycin A; 2-epi-5-epi-Valiolone; 2-epi-5-epi-Valiolone 7-phosphate; 5-epi-Valiolone 7-phosphate; 5-epi-Valiolone; 2-Keto-5-epi-valiolone; Valienone; Valienone 7-phosphate; Salbostatin; Cetoniacytone A; Validoxylamine A; alpha-D-Sedoheptulopyranose 7-phosphate; Acarbose 7IV-phosphate; 5-epi-Valiolol 7-phosphate; 1-epi-Valienol 7-phosphate; 1,7-Diphospho-1-epi-valienol; NDP-1-epi-valienol 7-phosphate; dTDP-acarviose-7-phosphate; 1-epi-Valienol 1-phosphate; NDP-1-epi-valienol; Salbostatin 6'-phosphate; Validamine 7-phosphate; Validone 7-phosphate; Validoxylamine A 7'-phosphate; 2-Amino-5-epi-valiolone; 2-Aminovalienone; Cetoniacytone B; Validamycin B; Valienol 1-phosphate; GDP-valienol; Valienol 7-phosphate

Related pathways:
- Pentose phosphate pathway; Amino sugar and nucleotide sugar metabolism
